Pentose phosphate pathway in TM7 phylum oral taxon 952 TM7x

Genome GCA_005697395.1 (Other_Bacteria); 2 of 8 orthologous groups present.

- Rpe, Ribulose-5-phosphate 3-epimerase (COG0036; EC 5.1.3.1): FBF38_02420 (QCT41618.1, 215 aa)
  D-ribulose 5-phosphate = D-xylulose 5-phosphate
- RpiB, Ribose 5-phosphate isomerase B (COG0698; EC 5.3.1.6): FBF38_02425 (QCT41619.1, 150 aa)
  aldehydo-D-ribose 5-phosphate = D-ribulose 5-phosphate
Not found in this genome: Zwf (COG0364), Pgl (COG0363), Gnd (COG0362), RpiA (COG0120), TktA (COG0021), TalB (COG0176)
